Dimethylallyl diphosphate biosynthesis in Tilletiopsis washingtonensis

Class: Isoprenoid biosynthesis. Proteins placed by automatic annotation (unreviewed entries).

Sub-pathway: dimethylallyl diphosphate from isopentenyl diphosphate
Step 1 of 1: isopentenyl-diphosphate Delta-isomerase (EC 5.3.3.2). Genes: FA09DRAFT_327429 (A0A316ZG27)
  isopentenyl diphosphate = dimethylallyl diphosphate [RHEA:23284]
